TAF9
Organism: Homo sapiens

Predicted complexes listed under this subunit:
TAF9, TAF8, TAF4B [hu.MAP2]
TAF9, TAF8, TAF4B, TAF9B [hu.MAP]
TAF5, TAF9, TAF2, TAF8, TAF4B, TAF9B [hu.MAP]
TAF10, TAF12, TAF9, TADA2B, TADA1, TAF9B [hu.MAP]
TAF4, MED26, TBP, TAF1, TAF5, TAF11, TAF7, TAF9, TAF2 [CFinder, Compleat]
TAF4, MED26, TBP, TAF1, TAF5, TAF11, TAF7, TAF12, TAF9, TAF2 [CFinder, Compleat]
SUPT3H, TAF5L, SUPT7L, TAF10, TAF12, TAF9, TADA2B, SUPT20H, TADA1, TAF9B, TAF6L [hu.MAP]
TADA3, SUPT7L, TP53, CTRL, GEM, TAF10, TAF9, OTOP2, KAT2A, KAT5, TRRAP [Compleat, NetworkBlast]
TAF4, TBP, TAF1, TAF6, TAF10, TAF5, TAF13, TAF7, TAF9, TAF3, TAF2, TAF1L, TAF9B [Havugimana2012]
SUPT3H, TADA3, TAF5L, SUPT7L, TAF10, TAF12, TAF9, TADA2B, SUPT20H, TADA1, TAF9B, TAF6L [hu.MAP2]
TAF4, MED26, TBP, TAF1, GTF2A1, TBPL1, TAF5, TAF11, TAF7, TAF12, TAF9, TAF2, TAF8 [CFinder, Compleat]
TAF4, TAF1, TAF6, TAF10, TAF5, TAF13, TAF11, TAF7, TAF12, TAF9, TAF2, TAF4B, SPATA25, TAF9B [hu.MAP3]
TADA3, SUPT7L, STAMBP, TP53, GEM, SLC3A1, TAF10, TAF9, TAF3, KAT2A, NCKAP1, TRRAP [Compleat, NetworkBlast]
TADA3, SUPT7L, TP53, BRCA1, GEM, RAD51, EP300, TAF10, TAF9, TAF3, ING5, KAT2A, TRRAP [Compleat, NetworkBlast]
TAF4, TAF1, TAF6, TAF10, TAF5, TAF13, TAF11, TAF7, TAF9, TAF7L, TAF3, TAF2, TAF8, TAF4B, TAF9B, AK6 [hu.MAP2]
TADA3, SUPT7L, STAMBP, TP53, GEM, TAF10, TAF9, MICOS10, TAF3, KAT2A, ENY2, USP22, TRRAP [Compleat, NetworkBlast]
TAF4, SP1, TBP, TAF1, TAF6, SP4, TAF10, TAF5, TAF13, TAF11, TAF7, TAF12, TAF9, TAF2, TAF8 [Compleat, NetworkBlast]
TAF4, ZFX, TBP, TAF1, TAF6, HSF1, TAF10, TAF5, TAF13, TAF11, TAF7, TAF12, TAF9, TAF2, TAF8 [Compleat, NetworkBlast]
TAF4, EDF1, JUN, TBP, TAF1, TAF6, TAF10, TAF5, TAF13, TAF11, TAF12, TAF9, TAF7L, TAF2, TAF8 [Compleat, NetworkBlast]
TAF4, TBP, BRD2, TAF6, SP2, TAF10, TAF5, TAF13, TAF11, TAF7, TAF12, TAF9, TAF2, TAF8, TAF1L [Compleat, NetworkBlast]
TAF4, TBP, TAF1, TAF6, TAF10, TAF5, TAF13, TAF11, TAF7, TAF12, TAF9, TAF2, TAF8, DDX47, ESF1 [Compleat, NetworkBlast]
TAF4, JUND, TBP, TAF1, TAF6, TAF10, TAF5, TAF13, TAF11, TAF7, TAF12, TAF9, TAF7L, TAF2, TAF8 [Compleat, NetworkBlast]
TAF4, TBP, TAF1, TAF6, TAF10, TAF5, TAF13, TAF11, TAF7, TAF12, TAF9, TAF3, TAF2, TBPL2, TAF8 [Compleat, NetworkBlast]
TAF4, TADA3, TBP, TAF1, RFX1, TAF6, TAF10, TAF5, TAF13, TAF11, TAF7, TAF12, TAF9, TAF2, TAF8 [Compleat, NetworkBlast]
TAF4, TBP, TAF1, HSPA13, TAF6, TAF10, TAF5, TAF13, TAF11, TAF7, TAF12, TAF9, TAF2, TAF8, PIGV [Compleat, NetworkBlast]
TAF4, MED26, TBP, TAF1, TAF6, TAF10, TAF5, TAF13, TAF11, TAF7, TAF12, TAF9, TAF2, TAF8, TAF4B [Compleat, NetworkBlast]
TAF4, TBP, TAF1, PAX6, TAF6, TAF10, TAF5, TAF13, TAF11, TAF12, TAF9, TAF7L, TAF2, TAF8, ASF1A [Compleat, NetworkBlast]
TAF4, TBP, TAF1, TAF6, TAF10, TAF5, TAF13, TAF11, TAF12, TAF9, TAF7L, TAF2, TAF8, CREBBP, NLK [Compleat, NetworkBlast]
NACA, TAF4, TBP, TAF1, TAF6, TAF10, TAF5, TAF13, TAF11, TAF12, TAF9, TAF7L, TAF2, TAF8, DAAM2 [Compleat, NetworkBlast]
TAF4, EGFR, TBP, TAF1, TAF6, GTF2A2, TAF5, TAF13, TAF11, TAF7, TAF12, TAF9, TAF2, TAF8, DIP2B [Compleat, NetworkBlast]
TAF4, JUNB, TBP, TAF1, TAF6, TAF10, TAF5, TAF13, TAF11, TAF12, TAF9, TAF7L, TAF2, TAF8, BATF2 [Compleat, NetworkBlast]
TAF4, TBP, POU3F2, TAF1, SOX11, TAF6, TAF10, TAF5, TAF13, TAF11, TAF7, TAF12, TAF9, TAF2, TAF8 [Compleat, NetworkBlast]
TAF4, SUPT3H, TBP, TAF1, TAF6, TAF10, TAF5, TAF13, TAF11, TAF7, TAF12, TAF9, TAF2, TAF8, TADA1 [Compleat, NetworkBlast]
TAF4, TBP, TAF1, ZNF76, TAF6, TAF10, TAF5, TAF13, TAF11, SMAD1, TAF12, TAF9, TAF7L, TAF2, TAF8 [Compleat, NetworkBlast]
ATXN7, SUPT3H, TADA3, TAF5L, PPP3CB, TAF9, RAI1, KAT2A, TADA1, TESC, SGF29, USP22, TRRAP, TAF6L [Compleat, NetworkBlast]
TAF4, TAF1, NFYA, TAF6, PCBD1, TAF10, TAF5, TAF13, TAF11, TAF7, TAF12, TAF9, TAF2, TAF8, PAPOLG [Compleat, NetworkBlast]
TAF4, TBP, TAF1, TAF6, GTF2A1, GTF2A2, TAF10, TAF5, TAF13, TAF11, TAF7, TAF12, TAF9, TAF2, TAF8 [Compleat, NetworkBlast]
TAF4, TAF1, TAF6, TAF10, TAF5, TAF13, TAF11, TAF7, TAF12, TAF9, TAF7L, TAF3, TAF2, TAF8, TAF4B, SPATA25, TAF9B [hu.MAP3]
TAF4, TAF1, NOTCH1, TAF6, MEF2C, TAF10, TAF5, TAF11, TAF7, TAF12, TAF9, TAF2, TAF8, MYO18A, KAT2B [Compleat, NetworkBlast]
TAF4, TBP, TAF1, TAF6, GTF2A2, MRPS11, TAF10, TAF5, TAF13, TAF11, TAF7, TAF12, TAF9, TAF2, MRPS17 [Compleat, NetworkBlast]
ATXN7, SUPT3H, TAF5L, RPLP1, RPLP2, RPL12, TAF10, ATXN7L3, TAF9, KAT2A, TADA1, ENY2, USP22, TRRAP [Compleat, NetworkBlast]
ATXN7, SUPT3H, TAF5L, RPLP1, RPLP2, RPLP0, RPL12, ATXN7L3, TAF9, KAT2A, TADA1, ENY2, USP22, PA2G4 [Compleat, NetworkBlast]
TAF4, TAF6, GTF2A1, GTF2A2, TBPL1, TAF10, TAF5, TAF13, TAF11, TAF7, TAF12, TAF9, TAF2, TAF8, TAF1L [Compleat, NetworkBlast]
TADA3, SUPT7L, STAMBP, TP53, GEM, TAF10, ATXN7L3, TAF9, ZZZ3, KAT2A, SGF29, KAT14, ENY2, USP22, TRRAP [Compleat, NetworkBlast]
ATXN7, SUPT3H, TADA3, TAF5L, RPLP1, RPLP2, TAF10, ATXN7L3, TAF9, KAT2A, TADA1, ENY2, USP22, TRRAP, TAF6L [Compleat, NetworkBlast]
ATXN7, SUPT3H, TADA3, TAF5L, TAF10, ATXN7L3, TAF12, TAF9, KAT2A, TADA1, SGF29, ENY2, USP22, TRRAP, TAF6L [Compleat, NetworkBlast]
ATXN7, SUPT3H, TADA3, TAF5L, ACVR1B, TAF10, SNX1, ATXN7L3, TAF9, KAT2A, TADA1, SGF29, ENY2, USP22, TRRAP [Compleat, NetworkBlast]
ATXN7, SUPT3H, TADA3, TAF5L, TAF10, PRDX4, ATXN7L3, TAF9, ACSM5, KAT2A, TADA1, SGF29, ENY2, USP22, TRRAP [Compleat, NetworkBlast]
ATXN7, SUPT3H, TADA3, TAF5L, USP6, TAF10, ATXN7L3, TAF9, ANKRD44, KAT2A, TADA1, SGF29, ENY2, USP22, TRRAP [Compleat, NetworkBlast]
ATXN7, SUPT3H, TADA3, TAF5L, NOTCH1, TAF10, ATXN7L3, TAF12, TAF9, KAT2A, KAT2B, ENY2, USP22, TRRAP, TAF6L [Compleat, NetworkBlast]
USP27X, ATXN7, SUPT3H, TADA3, TAF5L, TAF10, ATXN7L3, TAF9, KAT2A, TADA1, SGF29, RPAP1, ENY2, USP22, TRRAP [Compleat, NetworkBlast]
ATXN7, KATNA1, TADA2A, SUPT3H, TADA3, TUBB, TAF10, ATXN7L3, TAF9, KAT2A, SGF29, KATNB1, ENY2, USP22, TRRAP [Compleat, NetworkBlast]
TADA2A, SUPT3H, TADA3, TAF5L, SUPT7L, TAF10, TAF12, TAF9, TADA2B, SUPT20H, KAT2A, KAT2B, TADA1, SGF29, TAF9B, MBIP, TAF6L [hu.MAP2]
TAF4, TAF1, TAF6, GTF2A1, TAF10, TAF5, TAF13, TAF11, TAF7, TAF12, TAF9, TAF7L, TAF3, TAF2, TAF8, TAF4B, SPATA25, LMAN1L, TAF9B [hu.MAP3]
CIBAR1, TADA2A, SUPT3H, TADA3, TAF5L, SUPT7L, TAF10, TAF12, TAF9, TADA2B, ZZZ3, SUPT20H, KAT2A, KAT2B, TADA1, SGF29, KAT14, TAF9B, MBIP, YEATS2, TAF6L [hu.MAP2]
TAF4, SUPT3H, TAF5L, SUPT7L, TAF1, TAF6, TAF10, TAF5, TAF13, TAF11, TAF7, TAF12, TAF9, TAF7L, TAF3, TAF2, TAF8, TADA2B, SUPT20H, TAF4B, TADA1, SPATA25, TAF9B [hu.MAP3]
TAF4, TBP, TAF1, TAF6, GTF2A1, GTF2A2, TBPL1, TAF10, TAF5, TAF13, TAF11, TAF7, TAF12, TAF9, TAF7L, TAF3, TAF2, UNC13D, TAF8, TAF4B, SPATA25, CUEDC2, LMAN1L, TAF9B [hu.MAP3]
USP27X, ATXN7, SUPT3H, TADA3, TAF5L, SUPT7L, TAF10, ATXN7L3, TAF12, TAF9, ATXN7L2, USP51, TADA2B, SUPT20H, KAT2A, KAT2B, TADA1, SGF29, TAF9B, ENY2, USP22, TRRAP, TAF6L [hu.MAP3]
TAF4, SUPT3H, TAF5L, SUPT7L, TAF1, TAF6, TAF10, TAF5, TAF13, TAF11, TAF7, TAF12, TAF9, TAF7L, TAF3, TAF2, TAF8, TADA2B, SUPT20H, TAF4B, TADA1, SPATA25, TAF9B, ENY2, USP22 [hu.MAP3]
USP27X, ATXN7, SUPT3H, TADA3, TAF5L, SUPT7L, TAF10, ATXN7L3, TAF12, TAF9, ATXN7L2, USP51, TADA2B, SUPT20H, KAT2A, KAT2B, TADA1, SGF29, ATXN7L3B, TAF9B, ENY2, ATXN7L1, USP22, TRRAP, TAF6L [hu.MAP3]
USP27X, ATXN7, TADA2A, SUPT3H, TADA3, TAF5L, SUPT7L, DR1, TAF10, ATXN7L3, TAF12, TAF9, ATXN7L2, USP51, TADA2B, ZZZ3, SUPT20H, KAT2A, KAT2B, TADA1, SGF29, ATXN7L3B, KAT14, TAF9B, CHD8, ENY2, MBIP, ATXN7L1, YEATS2, USP22, WDR37, TAF6L [hu.MAP3]
TAF4, ATXN7, TADA2A, SUPT3H, TADA3, TAF5L, SUPT7L, TAF1, TAF6, DR1, TAF10, ATXN7L3, TAF5, TAF13, TAF11, TAF7, TAF12, TAF9, TAF7L, ATXN7L2, TAF3, TAF2, TAF8, TADA2B, ZZZ3, SUPT20H, TAF4B, KAT2A, KAT2B, TADA1, SGF29, SPATA25, KAT14, TAF9B, ENY2, MBIP, ATXN7L1, YEATS2, USP22, TAF6L [hu.MAP3]